# Protein homeostasis > ubiquitin-proteasome system > N-degron pathways > Pro/N-degron pathway > GID ubiquitination complex

Organism: Cucumis sativus
Source: MapMan bin assignment (MapMan store resource 536)

Protein homeostasis > ubiquitin-proteasome system > N-degron pathways > Pro/N-degron pathway > GID ubiquitination complex > component RanBPM/GID1 (1):
csav3_5g040450

Protein homeostasis > ubiquitin-proteasome system > N-degron pathways > Pro/N-degron pathway > GID ubiquitination complex > ubiquitin ligase component GID2 (1):
- csav3_6g044660

Protein homeostasis > ubiquitin-proteasome system > N-degron pathways > Pro/N-degron pathway > GID ubiquitination complex > ubiquitin-conjugating component GID3 (4):
csav3_1g001670 csav3_1g008320 csav3_3g008830 csav3_5g002660

Protein homeostasis > ubiquitin-proteasome system > N-degron pathways > Pro/N-degron pathway > GID ubiquitination complex > N-recognin component GID4/GID10 (1):
csav3_4g025180

Protein homeostasis > ubiquitin-proteasome system > N-degron pathways > Pro/N-degron pathway > GID ubiquitination complex > component GID5 (1):
csav3_1g042830

Protein homeostasis > ubiquitin-proteasome system > N-degron pathways > Pro/N-degron pathway > GID ubiquitination complex > deubiquitinase component (GID6/UBP14) (1):
- csav3_3g044300

Protein homeostasis > ubiquitin-proteasome system > N-degron pathways > Pro/N-degron pathway > GID ubiquitination complex > component GID7 (3):
- csav3_4g032060
- csav3_4g032080
- csav3_3g028500

Protein homeostasis > ubiquitin-proteasome system > N-degron pathways > Pro/N-degron pathway > GID ubiquitination complex > component GID8 (1):
csav3_1g011930

Protein homeostasis > ubiquitin-proteasome system > N-degron pathways > Pro/N-degron pathway > GID ubiquitination complex > component GID9 (1):
- csav3_5g006500

Identifier: 19.2.1.3.1
Parent bin: Protein homeostasis > ubiquitin-proteasome system > N-degron pathways > Pro/N-degron pathway
Child terms with annotated genes: Protein homeostasis > ubiquitin-proteasome system > N-degron pathways > Pro/N-degron pathway > GID ubiquitination complex > component RanBPM/GID1 (1); Protein homeostasis > ubiquitin-proteasome system > N-degron pathways > Pro/N-degron pathway > GID ubiquitination complex > ubiquitin ligase component GID2 (1); Protein homeostasis > ubiquitin-proteasome system > N-degron pathways > Pro/N-degron pathway > GID ubiquitination complex > ubiquitin-conjugating component GID3 (4); Protein homeostasis > ubiquitin-proteasome system > N-degron pathways > Pro/N-degron pathway > GID ubiquitination complex > N-recognin component GID4/GID10 (1); Protein homeostasis > ubiquitin-proteasome system > N-degron pathways > Pro/N-degron pathway > GID ubiquitination complex > component GID5 (1); Protein homeostasis > ubiquitin-proteasome system > N-degron pathways > Pro/N-degron pathway > GID ubiquitination complex > deubiquitinase component (GID6/UBP14) (1); Protein homeostasis > ubiquitin-proteasome system > N-degron pathways > Pro/N-degron pathway > GID ubiquitination complex > component GID7 (3); Protein homeostasis > ubiquitin-proteasome system > N-degron pathways > Pro/N-degron pathway > GID ubiquitination complex > component GID8 (1); Protein homeostasis > ubiquitin-proteasome system > N-degron pathways > Pro/N-degron pathway > GID ubiquitination complex > component GID9 (1)
